# Fatty acid biosynthesis - Janibacter indicus
KEGG pathway jte00061
Organism: Janibacter indicus (Prokaryotes > Bacteria > Actinomycetota > Janibacter)
Projected from a reference pathway through KEGG orthologs, so not all of it need apply to this organism.
Class: Metabolism > Lipid metabolism

## Fatty acid biosynthesis, initiation (module M00082, complete in this genome)
Step 1: Acetyl-CoA <=> Malonyl-CoA. ATP + Acetyl-CoA + HCO3- <=> ADP + Orthophosphate + Malonyl-CoA (R00742, EC 6.4.1.2). Catalysed by acetyl-CoA/propionyl-CoA/long-chain acyl-CoA carboxylase, biotin carboxylase, biotin carboxyl carrier protein: ASJ30_11460; acetyl-CoA/propionyl-CoA carboxylase carboxyl transferase subunit: ASJ30_09335.
Step 2: Malonyl-CoA => Malonyl-[acyl-carrier protein]. Malonyl-CoA + Acyl-carrier protein <=> CoA + Malonyl-[acyl-carrier protein] (R01626, EC 2.3.1.39). Catalysed by [acyl-carrier-protein] S-malonyltransferase: ASJ30_09315.
Step 3: From the substrate of step 1: Acetyl-CoA => Acetyl-[acyl-carrier protein]. Reaction R01624. No gene is listed for this step.
Step 4: Acetyl-[acyl-carrier protein] + Malonyl-[acyl-carrier protein] => Acetoacetyl-[acp]. Acetyl-[acyl-carrier protein] + Malonyl-[acyl-carrier protein] <=> Acetoacetyl-[acp] + CO2 + Acyl-carrier protein (R04355, EC 2.3.1.179). Catalysed by 3-oxoacyl-[acyl-carrier-protein] synthase II: ASJ30_09330.
  Alternative to steps 3-4: Acetyl-CoA + Malonyl-[acyl-carrier protein] => Acetoacetyl-[acp]. Acetyl-CoA + Malonyl-[acyl-carrier protein] <=> Acetoacetyl-[acp] + CoA + CO2 (R10707, EC 2.3.1.180). Catalysed by 3-oxoacyl-[acyl-carrier-protein] synthase III: ASJ30_09320.

## Further reactions
  Acetoacetyl-[acp] <=> (3R)-3-Hydroxybutanoyl-[acyl-carrier protein]. (3R)-3-Hydroxybutanoyl-[acyl-carrier protein] + NADP+ <=> Acetoacetyl-[acp] + NADPH + H+ (R04533, EC 1.1.1.100). Catalysed by 3-oxoacyl-[acyl-carrier protein] reductase: ASJ30_02585, fabG (ASJ30_07170), ASJ30_09675, ASJ30_12720, ASJ30_14615.
  Butyryl-[acp] + Malonyl-[acyl-carrier protein] => 3-Oxohexanoyl-[acp]. Butyryl-[acp] + Malonyl-[acyl-carrier protein] <=> 3-Oxohexanoyl-[acp] + CO2 + Acyl-carrier protein (R04952, EC 2.3.1.179). Catalysed by 3-oxoacyl-[acyl-carrier-protein] synthase II: ASJ30_09330.
  3-Oxohexanoyl-[acp] <=> (3R)-3-Hydroxyhexanoyl-[acyl-carrier protein]. (3R)-3-Hydroxyhexanoyl-[acyl-carrier protein] + NADP+ <=> 3-Oxohexanoyl-[acp] + NADPH + H+ (R04953, EC 1.1.1.100). Catalysed by 3-oxoacyl-[acyl-carrier protein] reductase: ASJ30_02585, fabG, ASJ30_09675, ASJ30_12720, ASJ30_14615.
  Hexanoyl-[acp] + Malonyl-[acyl-carrier protein] => 3-Oxooctanoyl-[acp]. Hexanoyl-[acp] + Malonyl-[acyl-carrier protein] <=> 3-Oxooctanoyl-[acp] + CO2 + Acyl-carrier protein (R04957, EC 2.3.1.179). Catalysed by 3-oxoacyl-[acyl-carrier-protein] synthase II: ASJ30_09330.
  3-Oxooctanoyl-[acp] <=> (3R)-3-Hydroxyoctanoyl-[acyl-carrier protein]. (3R)-3-Hydroxyoctanoyl-[acyl-carrier protein] + NADP+ <=> 3-Oxooctanoyl-[acp] + NADPH + H+ (R04536, EC 1.1.1.100). Catalysed by 3-oxoacyl-[acyl-carrier protein] reductase: ASJ30_02585, fabG, ASJ30_09675, ASJ30_12720, ASJ30_14615.
  Octanoyl-[acp] + Malonyl-[acyl-carrier protein] => 3-Oxodecanoyl-[acp]. Octanoyl-[acp] + Malonyl-[acyl-carrier protein] <=> 3-Oxodecanoyl-[acp] + CO2 + Acyl-carrier protein (R04960, EC 2.3.1.179). Catalysed by 3-oxoacyl-[acyl-carrier-protein] synthase II: ASJ30_09330.
  3-Oxodecanoyl-[acp] <=> (3R)-3-Hydroxydecanoyl-[acyl-carrier protein]. (3R)-3-Hydroxydecanoyl-[acyl-carrier protein] + NADP+ <=> 3-Oxodecanoyl-[acp] + NADPH (R04534, EC 1.1.1.100). Catalysed by 3-oxoacyl-[acyl-carrier protein] reductase: ASJ30_02585, fabG, ASJ30_09675, ASJ30_12720, ASJ30_14615.
  Decanoyl-[acp] + Malonyl-[acyl-carrier protein] => 3-Oxododecanoyl-[acp]. Decanoyl-[acp] + Malonyl-[acyl-carrier protein] <=> 3-Oxododecanoyl-[acp] + CO2 + Acyl-carrier protein (R04963, EC 2.3.1.179). Catalysed by 3-oxoacyl-[acyl-carrier-protein] synthase II: ASJ30_09330.
  3-Oxododecanoyl-[acp] <=> (3R)-3-Hydroxydodecanoyl-[acyl-carrier protein]. (3R)-3-Hydroxydodecanoyl-[acyl-carrier protein] + NADP+ <=> 3-Oxododecanoyl-[acp] + NADPH + H+ (R04964, EC 1.1.1.100). Catalysed by 3-oxoacyl-[acyl-carrier protein] reductase: ASJ30_02585, fabG, ASJ30_09675, ASJ30_12720, ASJ30_14615.
  Dodecanoyl-[acyl-carrier protein] + Malonyl-[acyl-carrier protein] => 3-Oxotetradecanoyl-[acp]. Dodecanoyl-[acyl-carrier protein] + Malonyl-[acyl-carrier protein] <=> 3-Oxotetradecanoyl-[acp] + CO2 + Acyl-carrier protein (R04726, EC 2.3.1.179). Catalysed by 3-oxoacyl-[acyl-carrier-protein] synthase II: ASJ30_09330.
  3-Oxotetradecanoyl-[acp] <=> (3R)-3-Hydroxytetradecanoyl-[acyl-carrier protein]. (3R)-3-Hydroxytetradecanoyl-[acyl-carrier protein] + NADP+ <=> 3-Oxotetradecanoyl-[acp] + NADPH + H+ (R04566, EC 1.1.1.100). Catalysed by 3-oxoacyl-[acyl-carrier protein] reductase: ASJ30_02585, fabG, ASJ30_09675, ASJ30_12720, ASJ30_14615.
  Tetradecanoyl-[acp] + Malonyl-[acyl-carrier protein] => 3-Oxohexadecanoyl-[acp]. Tetradecanoyl-[acp] + Malonyl-[acyl-carrier protein] <=> 3-Oxohexadecanoyl-[acp] + CO2 + Acyl-carrier protein (R04968, EC 2.3.1.179). Catalysed by 3-oxoacyl-[acyl-carrier-protein] synthase II: ASJ30_09330.
  3-Oxohexadecanoyl-[acp] <=> (3R)-3-Hydroxypalmitoyl-[acyl-carrier protein]. (3R)-3-Hydroxypalmitoyl-[acyl-carrier protein] + NADP+ <=> 3-Oxohexadecanoyl-[acp] + NADPH + H+ (R04543, EC 1.1.1.100). Catalysed by 3-oxoacyl-[acyl-carrier protein] reductase: ASJ30_02585, fabG, ASJ30_09675, ASJ30_12720, ASJ30_14615.
  Hexadecanoic acid => Palmitoyl-CoA. ATP + Hexadecanoic acid + CoA <=> AMP + Palmitoyl-CoA + Diphosphate (R01280, EC 6.2.1.3). Catalysed by long-chain-fatty-acid---CoA ligase: ASJ30_02595, ASJ30_02625, ASJ30_04515, ASJ30_05485, ASJ30_06620, ASJ30_15445.
  Acyl-[acyl-carrier protein] + Malonyl-[acyl-carrier protein] => 3-Oxoacyl-[acyl-carrier protein]. Acyl-[acyl-carrier protein] + Malonyl-[acyl-carrier protein] <=> 3-Oxoacyl-[acyl-carrier protein] + CO2 + Acyl-carrier protein (R02768, EC 2.3.1.179). Catalysed by 3-oxoacyl-[acyl-carrier-protein] synthase II: ASJ30_09330.
  3-Oxoacyl-[acyl-carrier protein] <=> (3R)-3-Hydroxyacyl-[acyl-carrier protein]. (3R)-3-Hydroxyacyl-[acyl-carrier protein] + NADP+ <=> 3-Oxoacyl-[acyl-carrier protein] + NADPH + H+ (R02767, EC 1.1.1.100). Catalysed by 3-oxoacyl-[acyl-carrier protein] reductase: ASJ30_02585, fabG, ASJ30_09675, ASJ30_12720, ASJ30_14615.
  Hexadecanoyl-[acp] + Malonyl-[acyl-carrier protein] => 3-Oxostearoyl-[acp]. Hexadecanoyl-[acp] + Malonyl-[acyl-carrier protein] <=> 3-Oxostearoyl-[acp] + Acyl-carrier protein + CO2 (R07762, EC 2.3.1.179). Catalysed by 3-oxoacyl-[acyl-carrier-protein] synthase II: ASJ30_09330.
  3-Oxostearoyl-[acp] <=> (3R)-3-Hydroxyoctadecanoyl-[acyl-carrier protein]. 3-Oxostearoyl-[acp] + NADPH + H+ <=> (3R)-3-Hydroxyoctadecanoyl-[acyl-carrier protein] + NADP+ (R07763, EC 1.1.1.100). Catalysed by 3-oxoacyl-[acyl-carrier protein] reductase: ASJ30_02585, fabG, ASJ30_09675, ASJ30_12720, ASJ30_14615.
  Long-chain fatty acid => Long-chain acyl-CoA. ATP + Long-chain fatty acid + CoA <=> AMP + Diphosphate + Long-chain acyl-CoA (R00390, EC 6.2.1.3). Catalysed by long-chain-fatty-acid---CoA ligase: ASJ30_02595, ASJ30_02625, ASJ30_04515, ASJ30_05485, ASJ30_06620, ASJ30_15445.

## Other genes on the map
  ASJ30_09325: acyl carrier protein [K02078]

## Compounds on the reference map, across all species
Acetyl-CoA; Malonyl-CoA; Palmitoyl-CoA; Acyl-[acyl-carrier protein]; Acyl-carrier protein; Hexadecanoic acid; Malonate; Long-chain fatty acid; 3-Oxoacyl-[acyl-carrier protein]; trans-2,3-Dehydroacyl-[acyl-carrier protein]; (9Z)-Octadecenoic acid; Oleoyl-[acyl-carrier protein]; Malonyl-[acyl-carrier protein]; (3R)-3-Hydroxyacyl-[acyl-carrier protein]; Octadecanoic acid; Decanoic acid; Dodecanoic acid; Long-chain acyl-CoA; Acetyl-[acyl-carrier protein]; Octadecanoyl-[acyl-carrier protein]; cis-Dec-3-enoyl-[acp]; But-2-enoyl-[acyl-carrier protein]; (3R)-3-Hydroxybutanoyl-[acyl-carrier protein]; (3R)-3-Hydroxydecanoyl-[acyl-carrier protein]; (3R)-3-Hydroxyoctanoyl-[acyl-carrier protein]; (3R)-3-Hydroxypalmitoyl-[acyl-carrier protein]; (3R)-3-Hydroxytetradecanoyl-[acyl-carrier protein]; Dodecanoyl-[acyl-carrier protein]; Acetoacetyl-[acp]; Butyryl-[acp]; 3-Oxohexanoyl-[acp]; (3R)-3-Hydroxyhexanoyl-[acyl-carrier protein]; trans-Hex-2-enoyl-[acp]; Hexanoyl-[acp]; 3-Oxooctanoyl-[acp]; trans-Oct-2-enoyl-[acp]; Octanoyl-[acp]; 3-Oxodecanoyl-[acp]; trans-Dec-2-enoyl-[acp]; Decanoyl-[acp]; 3-Oxododecanoyl-[acp]; (3R)-3-Hydroxydodecanoyl-[acyl-carrier protein]; trans-Dodec-2-enoyl-[acp]; 3-Oxotetradecanoyl-[acp]; trans-Tetradec-2-enoyl-[acp]; Tetradecanoyl-[acp]; 3-Oxohexadecanoyl-[acp]; trans-Hexadec-2-enoyl-[acp]; Hexadecanoyl-[acp]; Octanoic acid; Tetradecanoic acid; (9Z)-Hexadecenoic acid; 3-Oxostearoyl-[acp]; (3R)-3-Hydroxyoctadecanoyl-[acyl-carrier protein]; (2E)-Octadecenoyl-[acp]; Hexadecenoyl-[acyl-carrier protein]; Long-chain acyl-[acyl-carrier protein]; n-7 Unsaturated acyl-[acyl-carrier protein]

## Modules complete in this genome
  beta-Oxidation, acyl-CoA synthesis (M00086)
  Fatty acid biosynthesis, initiation (M00082)

## Related pathways
  Citrate cycle (TCA cycle); Fatty acid degradation; beta-Alanine metabolism; Glycerolipid metabolism; Glycerophospholipid metabolism; Pyruvate metabolism; Lipoic acid metabolism
